Purine nucleoside salvage in Pseudoxanthomonas broegbernensis

Class: Purine metabolism. Proteins placed by automatic annotation (unreviewed entries).

Member: purine-nucleoside phosphorylase (EC 2.4.2.1). Genes: B1992_01300 (A0A7V8GQ26)
  a purine D-ribonucleoside + phosphate = a purine nucleobase + alpha-D-ribose 1-phosphate [RHEA:19805]
